Protein modification > glycosylation > O-linked glycosylation > serine/threonine O-linked glycosylation
Miscanthus sinensis, MapMan bin assignment (PLAZA 5.0)

Identifier: 18.1.2.2
Parent bin: Protein modification > glycosylation > O-linked glycosylation
Child terms with annotated genes: Protein modification > glycosylation > O-linked glycosylation > serine/threonine O-linked glycosylation > O-fucosyltransferase (SPY) (2); Protein modification > glycosylation > O-linked glycosylation > serine/threonine O-linked glycosylation > N-acetylglucosamine transferase (SEC) (4); Protein modification > glycosylation > O-linked glycosylation > serine/threonine O-linked glycosylation > O-fucosyltransferase (OFT1) (2)

Protein modification > glycosylation > O-linked glycosylation > serine/threonine O-linked glycosylation > O-fucosyltransferase (SPY) (2):
Misin07G274000 Misin13G146400

Protein modification > glycosylation > O-linked glycosylation > serine/threonine O-linked glycosylation > N-acetylglucosamine transferase (SEC) (4):
Misin05G374900 Misin06G365800 Misin07G347800 Misin08G137200

Protein modification > glycosylation > O-linked glycosylation > serine/threonine O-linked glycosylation > O-fucosyltransferase (OFT1) (2):
- Misin07G053200
- Misin08G053800
